Path2Models BMID000000142047: Pentose and glucuronate interconversions
Organism: Candida albicans (strain SC5314 / ATCC MYA-2876)
5 reactions and 9 genes.
The model assigns no subsystems; reactions are grouped by the KEGG pathway of their KEGG reaction, so a group may be only a fragment of its pathway. Arrows are two-way because the pipeline did not curate directions.

reaction | equation | compartment | EC | gene rule | PMID
D-Ribulose-5-phosphate 3-epimerase | D-xylulose 5-phosphate(2-) ⇌ D-ribulose 5-phosphate(2-) | intracellular | 5.1.3.1 | CaO19_7108 | -
ATP:D-xylulose 5-phosphotransferase | H(+) + D-xylulose 5-phosphate(2-) + ADP ⇌ ATP + D-Xylulose | intracellular | 2.7.1.17 | CaO19_1290 or CaO19_1788 or CaO19_9354 | -
Xylitol:NAD+ 2-oxidoreductase (D-xylulose-forming) | H(+) + NADH(2-) + D-Xylulose ⇌ xylitol + NAD(+) | intracellular | 1.1.1.9 | CaO19_7676 | -
UTP:alpha-D-glucose-1-phosphate uridylyltransferase | H(+) + diphosphate(3-) + UDP-D-glucose(2-) ⇌ H(+) + UTP (3-) + alpha-D-glucose 1-phosphate(2-) | intracellular | 2.7.7.9 | CaO19_1738 or CaO19_9305 | -
2,5-dioxopentanoate:NADP+ 5-oxidoreductase | H2O + NADP(+) + 2,5-dioxopentanoate ⇌ 2 H(+) + 2-oxoglutarate + NADPH | intracellular | 1.2.1.-, 1.2.1.26, 1.2.1.3 | CaO19_13228 or CaO19_5806 | -